Pathway: Pantothenate and CoA biosynthesis - Segatella baroniae
KEGG pathway sbao00770
Organism: Segatella baroniae (Prokaryotes > Bacteria > Bacteroidota > Segatella)
Projected from a reference pathway through KEGG orthologs, so not all of it need apply to this organism.
Only part of this genome's gene assignments is listed here.
Class: Metabolism > Metabolism of cofactors and vitamins

[Coenzyme A biosynthesis, pantothenate => CoA (module M00120, complete in this genome)]
1. Pantothenate => D-4'-Phosphopantothenate. ATP + Pantothenate <=> ADP + D-4'-Phosphopantothenate (R03018, EC 2.7.1.33). Catalysed by type II pantothenate kinase: coaW (L6469_05215).
2. D-4'-Phosphopantothenate => (R)-4'-Phosphopantothenoyl-L-cysteine. CTP + D-4'-Phosphopantothenate + L-Cysteine <=> CMP + Diphosphate + (R)-4'-Phosphopantothenoyl-L-cysteine (R04231, EC 6.3.2.5). Catalysed by phosphopantothenoylcysteine decarboxylase / phosphopantothenate---cysteine ligase: coaBC (L6469_04770).
3. (R)-4'-Phosphopantothenoyl-L-cysteine => Pantetheine 4'-phosphate. (R)-4'-Phosphopantothenoyl-L-cysteine <=> Pantetheine 4'-phosphate + CO2 (R03269, EC 4.1.1.36). Catalysed by phosphopantothenoylcysteine decarboxylase / phosphopantothenate---cysteine ligase: coaBC.
4. Pantetheine 4'-phosphate <=> Dephospho-CoA. ATP + Pantetheine 4'-phosphate <=> Diphosphate + Dephospho-CoA (R03035, EC 2.7.7.3). Catalysed by pantetheine-phosphate adenylyltransferase: coaD (L6469_08865).
5. Dephospho-CoA => CoA. ATP + Dephospho-CoA <=> ADP + CoA (R00130, EC 2.7.1.24). Catalysed by dephospho-CoA kinase: coaE (L6469_05950).

[Pantothenate biosynthesis, valine/L-aspartate => pantothenate (module M00119, partly present)]
1. L-Valine <=> 3-Methyl-2-oxobutanoic acid. Reaction R01214.
2. 3-Methyl-2-oxobutanoic acid => 2-Dehydropantoate. 5,10-Methylenetetrahydrofolate + 3-Methyl-2-oxobutanoic acid + H2O <=> Tetrahydrofolate + 2-Dehydropantoate (R01226, EC 2.1.2.11). Catalysed by 3-methyl-2-oxobutanoate hydroxymethyltransferase: panB (L6469_04600).
3. 2-Dehydropantoate <=> (R)-Pantoate. Reaction R02472.
4. New starting compound: L-Aspartate => beta-Alanine. L-Aspartate <=> beta-Alanine + CO2 (R00489, EC 4.1.1.11). Catalysed by aspartate 1-decarboxylase: L6469_02535.
5. (R)-Pantoate + beta-Alanine => Pantothenate. ATP + (R)-Pantoate + beta-Alanine <=> AMP + Diphosphate + Pantothenate (R02473, EC 6.3.2.1). Catalysed by pantoate--beta-alanine ligase: panC (L6469_02530).

[Further reactions]
- Pyruvate => (S)-2-Acetolactate. (S)-2-Acetolactate + CO2 <=> 2 Pyruvate (R00226, EC 2.2.1.6). Catalysed by acetolactate synthase I/II/III large subunit: ilvB (L6469_05280); acetolactate synthase I/III small subunit: ilvN (L6469_05275).
- (S)-2-Acetolactate => (R)-2,3-Dihydroxy-3-methylbutanoate. (R)-2,3-Dihydroxy-3-methylbutanoate + NADP+ <=> (S)-2-Acetolactate + NADPH + H+ (R04439, EC 1.1.1.86). Catalysed by ketol-acid reductoisomerase: ilvC (L6469_05265).
- (R)-2,3-Dihydroxy-3-methylbutanoate => 3-Methyl-2-oxobutanoic acid. (R)-2,3-Dihydroxy-3-methylbutanoate <=> 3-Methyl-2-oxobutanoic acid + H2O (R04441, EC 4.2.1.9). Catalysed by dihydroxy-acid dehydratase: ilvD (L6469_05285).
- 5,6-Dihydrouracil <=> Uracil. 5,6-Dihydrouracil + NAD+ <=> Uracil + NADH + H+ (R00977, EC 1.3.1.1). Catalysed by dihydropyrimidine dehydrogenase (NAD+) subunit PreA: preA (L6469_13065).
- Pantetheine => Pantetheine 4'-phosphate. ATP + Pantetheine <=> ADP + Pantetheine 4'-phosphate (R02971, EC 2.7.1.33). Catalysed by type II pantothenate kinase: coaW.
- N-((R)-Pantothenoyl)-L-cysteine => (R)-4'-Phosphopantothenoyl-L-cysteine. ATP + N-((R)-Pantothenoyl)-L-cysteine <=> ADP + (R)-4'-Phosphopantothenoyl-L-cysteine (R04391, EC 2.7.1.33). Catalysed by type II pantothenate kinase: coaW.

[Modules complete in this genome]
- Valine/isoleucine biosynthesis, pyruvate => valine / 2-oxobutanoate => isoleucine (M00019)
- Coenzyme A biosynthesis, pantothenate => CoA (M00120)
